Galactose metabolism in Cellulophaga tyrosinoxydans DSM 21164
Subsystem of EMBL GEMs Cellulophaga tyrosinoxydans DSM 21164, a genome-scale metabolic model of Cellulophaga tyrosinoxydans DSM 21164. It holds 3 reactions and 2 genes.
The model file names no subsystems; reactions are grouped by the subsystem or pathway that their identifiers have in BiGG, VMH, KEGG or MetaCyc, so a group may be only a fragment of its pathway.

- H2O + Lactose-6-phosphate → D-Glucose + D-Galactose 6-phosphate in the cytosol. 6-phospho-beta-galactosidase, encoded by WP_084060659.1.
- D-Galactose 6-phosphate ⇌ D-Tagatose 6-phosphate in the cytosol. Galactose-6-phosphate isomerase, no gene assigned.
- Alpha-D-Galactose 1-phosphate + H+ + UTP ⇌ Diphosphate + UDPgalactose in the cytosol. Galactose 1 phosphate uridylyltransferase (EC 2.7.7.64), encoded by WP_084061411.1.

Genes: WP_084060659.1, WP_084061411.1